Organism: Anaeromyces robustus. Proteins placed by automatic annotation (unreviewed entries).

Sub-pathway: 2-hydroxy-3-oxobutyl phosphate from D-ribulose 5-phosphate
Step 1 of 1: 3,4-dihydroxy-2-butanone-4-phosphate synthase (EC 4.1.99.12). Genes: BCR32DRAFT_262429 (A0A1Y1XL22)
  D-ribulose 5-phosphate = (2S)-2-hydroxy-3-oxobutyl phosphate + formate + H(+) [RHEA:18457]

Pathway: riboflavin biosynthesis (cofactor biosynthesis) in Anaeromyces robustus.
